Organism: Thermomonas carbonis. Proteins placed by automatic annotation (unreviewed entries).

Member: phosphoenolpyruvate carboxykinase (GTP) (EC 4.1.1.32). Genes: pckG (H9L16_01790, A0A7G9SRC0)
  oxaloacetate + GTP = phosphoenolpyruvate + GDP + CO2 [RHEA:10388]
Member: pyruvate, water dikinase (EC 2.7.9.2). Genes: ppsA (H9L16_13370, A0A7G9SV05)
  pyruvate + ATP + H2O = phosphoenolpyruvate + AMP + phosphate + 2 H(+) [RHEA:11364]
Member: glucose-6-phosphate isomerase (EC 5.3.1.9). Genes: pgi (H9L16_15315, A0A7G9SQ55)
  alpha-D-glucose 6-phosphate = beta-D-fructose 6-phosphate [RHEA:11816]
Member: triose-phosphate isomerase (EC 5.3.1.1). Genes: tpiA (H9L16_15120, A0A7G9SQ22)
  D-glyceraldehyde 3-phosphate = dihydroxyacetone phosphate [RHEA:18585]

Pathway: gluconeogenesis (carbohydrate biosynthesis) in Thermomonas carbonis.
